# Protein export - Pediculus humanus corporis (human body louse)
KEGG pathway phu03060
Organism: Pediculus humanus corporis (human body louse) (Eukaryotes > Animals > Insects > other Insecta)
Derived from the reference map by orthology, which does not show that the pathway is active here.
Class: Genetic Information Processing > Folding, sorting and degradation

Genes
Phum_PHUM019440: mitochondrial inner membrane protein OXA1L, putative [K03217]
Phum_PHUM194960: Signal recognition particle 54 kDa protein, putative [K03106; EC 3.6.5.4]
Phum_PHUM397460: protein transport protein Sec61 subunit alpha isoform, putative [K10956]
Phum_PHUM135860: protein transport protein Sec61 subunit beta, putative [K09481]
Phum_PHUM287940: protein transport protein SEC61 subunit gamma, putative [K07342]
Phum_PHUM454160: hypothetical protein [K12275]
Phum_PHUM183580: hypothetical protein [K09540]
Phum_PHUM490960: Heat shock 70 kDa protein cognate 3 precursor, putative [K09490; EC 5.6.1.10]
Phum_PHUM247950: hypothetical protein [K03109]
Phum_PHUM548290: Signal recognition particle 14 kDa protein, putative [K03104]
Phum_PHUM515730: Signal recognition particle 72 kDa protein, putative [K03108]
Phum_PHUM430450: hypothetical protein [K03107]
Phum_PHUM451920: Signal recognition particle 19 kDa protein, putative [K03105]
Phum_PHUM229330: signal recognition particle receptor alpha subunit, putative [K13431]
Phum_PHUM170120: Signal recognition particle receptor subunit beta, putative [K12272]
Phum_PHUM120190: Arsenical pump-driving ATPase, putative [K01551; EC 7.3.2.7, 7.3.-.-]
Phum_PHUM160580: hypothetical protein [K23387]
Phum_PHUM041370: ubiquitin, putative [K23388]
Phum_PHUM537450: hypothetical protein [K23390]
Phum_PHUM172710: Small glutamine-rich tetratricopeptide repeat-containing protein A, putative [K16365]
Phum_PHUM425160: hypothetical protein [K27164]
Phum_PHUM337040: hypothetical protein [K12946; EC 3.4.-.-]
Phum_PHUM150930: microsomal signal peptidase 25 kD subunit, putative [K12947; EC 3.4.-.-]
Phum_PHUM467640: microsomal signal peptidase 23 kD subunit, putative [K12948; EC 3.4.-.-]
Phum_PHUM041030: Microsomal signal peptidase 21 kDa subunit, putative [K13280; EC 3.4.21.89]
Phum_PHUM588630: mitochondrial inner membrane protease subunit, putative [K09647; EC 3.4.21.-]
Phum_PHUM077920: mitochondrial inner membrane protease subunit, putative [K09648; EC 3.4.21.-]
